Exopolysaccharide biosynthesis - Gleimia hominis
KEGG pathway ghm00543
Organism: Gleimia hominis (Prokaryotes > Bacteria > Actinomycetota > Gleimia)
The steps and any description are KEGG's general ones. This genome's genes are matched to them by orthology.
Class: Metabolism > Glycan biosynthesis and metabolism

[Genes]
CJ187_001810: MraY family glycosyltransferase [K02851; EC 2.7.8.33, 2.7.8.35]
cysE (CJ187_002015): serine O-acetyltransferase [K00640; EC 2.3.1.30]
